# Folate biosynthesis - Microbacterium galbinum
KEGG pathway mgab00790
Organism: Microbacterium galbinum (Prokaryotes > Bacteria > Actinomycetota > Microbacterium)
The steps and any description are KEGG's general ones. This genome's genes are matched to them by orthology.
Only part of this genome's gene assignments is listed here.
Class: Metabolism > Metabolism of cofactors and vitamins

Tetrahydrofolate biosynthesis, GTP => THF (module M00126, partly present):
1. GTP => Formamidopyrimidine nucleoside triphosphate. GTP + H2O <=> Formamidopyrimidine nucleoside triphosphate (R00428, EC 3.5.4.16). Catalysed by GTP cyclohydrolase IA: KV396_09450.
2. Formamidopyrimidine nucleoside triphosphate => 2,5-Diaminopyrimidine nucleoside triphosphate. Formamidopyrimidine nucleoside triphosphate + H2O <=> 2,5-Diaminopyrimidine nucleoside triphosphate + Formate (R05046, EC 3.5.4.16). Catalysed by GTP cyclohydrolase IA: KV396_09450.
3. 2,5-Diaminopyrimidine nucleoside triphosphate <=> 2,5-Diamino-6-(5'-triphosphoryl-3',4'-trihydroxy-2'-oxopentyl)-amino-4-oxopyrimidine (R05048, EC 3.5.4.16). Catalysed by GTP cyclohydrolase IA: KV396_09450.
4. 2,5-Diamino-6-(5'-triphosphoryl-3',4'-trihydroxy-2'-oxopentyl)-amino-4-oxopyrimidine => 7,8-Dihydroneopterin 3'-triphosphate. 7,8-Dihydroneopterin 3'-triphosphate + H2O <=> 2,5-Diamino-6-(5'-triphosphoryl-3',4'-trihydroxy-2'-oxopentyl)-amino-4-oxopyrimidine (R04639, EC 3.5.4.16). Catalysed by GTP cyclohydrolase IA: KV396_09450.
5. 7,8-Dihydroneopterin 3'-triphosphate => Dihydroneopterin phosphate. Reaction R04638.
6. Dihydroneopterin phosphate => 7,8-Dihydroneopterin. Reaction R04621.
7. 7,8-Dihydroneopterin => 6-(Hydroxymethyl)-7,8-dihydropterin. Reaction R03504.
8. 6-(Hydroxymethyl)-7,8-dihydropterin => 6-Hydroxymethyl-7,8-dihydropterin diphosphate. ATP + 6-(Hydroxymethyl)-7,8-dihydropterin <=> AMP + 6-Hydroxymethyl-7,8-dihydropterin diphosphate (R03503, EC 2.7.6.3). Catalysed by 2-amino-4-hydroxy-6-hydroxymethyldihydropteridine diphosphokinase: folK (KV396_09465).
9. From the product of step 7: 6-(Hydroxymethyl)-7,8-dihydropterin => Dihydropteroate. 6-(Hydroxymethyl)-7,8-dihydropterin + 4-Aminobenzoate <=> Dihydropteroate + H2O (R03066, EC 2.5.1.15). Catalysed by dihydropteroate synthase: folP (KV396_09455).
10. From the product of step 8: 6-Hydroxymethyl-7,8-dihydropterin diphosphate => Dihydropteroate. 6-Hydroxymethyl-7,8-dihydropterin diphosphate + 4-Aminobenzoate <=> Diphosphate + Dihydropteroate (R03067, EC 2.5.1.15). Catalysed by dihydropteroate synthase: folP.
11. Dihydropteroate => Dihydrofolate. ATP + Dihydropteroate + L-Glutamate <=> ADP + Orthophosphate + Dihydrofolate (R02237, EC 6.3.2.12, 6.3.2.17). Catalysed by dihydrofolate synthase / folylpolyglutamate synthase: KV396_16305.
12. Dihydrofolate <=> Tetrahydrofolate. Tetrahydrofolate + NAD+ <=> Dihydrofolate + NADH + H+ (R00936, EC 1.5.1.3). Catalysed by dihydrofolate reductase: KV396_13275. Alternatively: Tetrahydrofolate + NADP+ <=> Dihydrofolate + NADPH + H+ (R00939, EC 1.5.1.3). Catalysed by dihydrofolate reductase: KV396_13275.

Molybdenum cofactor biosynthesis, GTP => molybdenum cofactor (module M00880, partly present):
1. GTP => (8S)-3',8-Cyclo-7,8-dihydroguanosine 5'-triphosphate. GTP + S-Adenosyl-L-methionine + Reduced acceptor <=> (8S)-3',8-Cyclo-7,8-dihydroguanosine 5'-triphosphate + 5'-Deoxyadenosine + L-Methionine + Acceptor (R09394, EC 4.1.99.22). Catalysed by GTP 3',8-cyclase: moaA (KV396_08240).
2. (8S)-3',8-Cyclo-7,8-dihydroguanosine 5'-triphosphate => Precursor Z. (8S)-3',8-Cyclo-7,8-dihydroguanosine 5'-triphosphate + H2O <=> Precursor Z + Diphosphate (R11372, EC 4.6.1.17). Catalysed by cyclic pyranopterin monophosphate synthase: moaC (KV396_08205).
3. Precursor Z => Molybdopterin. Precursor Z + 2 Thiocarboxy-[sulfur-carrier protein] <=> Molybdopterin + 2 Sulfur-carrier protein (R09395, EC 2.8.1.12). Catalysed by molybdopterin synthase catalytic subunit: KV396_08185.
4. Molybdopterin => Adenylated molybdopterin. Reaction R09726.
5. Adenylated molybdopterin => Molybdoenzyme molybdenum cofactor. Adenylated molybdopterin + Molybdate <=> Molybdoenzyme molybdenum cofactor + AMP + H2O (R09735, EC 2.10.1.1). Catalysed by molybdopterin molybdotransferase: KV396_08210.

Further reactions:
  GTP => 2,5-Diamino-6-(5-phospho-D-ribosylamino)pyrimidin-4(3H)-one. GTP + 4 H2O <=> Formate + 2,5-Diamino-6-(5-phospho-D-ribosylamino)pyrimidin-4(3H)-one + 2 Orthophosphate (R00425, EC 3.5.4.25). Catalysed by GTP cyclohydrolase II: KV396_05845; 3,4-dihydroxy 2-butanone 4-phosphate synthase / GTP cyclohydrolase II: ribA (KV396_11465).
  Dihydrofolate <=> Folate. Dihydrofolate + NAD+ <=> Folate + NADH + H+ (R02235, EC 1.5.1.3). Catalysed by dihydrofolate reductase: KV396_13275.
  Folate => Tetrahydrofolate. Tetrahydrofolate + 2 NAD+ <=> Folate + 2 NADH + 2 H+ (R00937, EC 1.5.1.3). Catalysed by dihydrofolate reductase: KV396_13275.
  Tetrahydrofolate <=> THF-L-glutamate. ATP + Tetrahydrofolate + L-Glutamate <=> ADP + Orthophosphate + THF-L-glutamate (R00942, EC 6.3.2.17). Catalysed by dihydrofolate synthase / folylpolyglutamate synthase: KV396_16305.
  Folate => Tetrahydrofolate. Tetrahydrofolate + 2 NADP+ <=> Folate + 2 NADPH + 2 H+ (R00940, EC 1.5.1.3). Catalysed by dihydrofolate reductase: KV396_13275.
  Dihydrofolate <=> Folate. Dihydrofolate + NADP+ <=> Folate + NADPH + H+ (R02236, EC 1.5.1.3). Catalysed by dihydrofolate reductase: KV396_13275.
  7,8-Dihydrobiopterin => Tetrahydrobiopterin. Tetrahydrobiopterin + NADP+ <=> 7,8-Dihydrobiopterin + NADPH + H+ (R11765, EC 1.5.1.3). Catalysed by dihydrofolate reductase: KV396_13275.
  4-Amino-4-deoxychorismate => 4-Aminobenzoate. 4-Amino-4-deoxychorismate <=> 4-Aminobenzoate + Pyruvate (R05553, EC 4.1.3.38). Catalysed by 4-amino-4-deoxychorismate lyase: KV396_02120.
  THF-polyglutamate <=> THF-polyglutamate. ATP + THF-polyglutamate(n) + L-Glutamate <=> ADP + Orthophosphate + THF-polyglutamate(n+1) (R04241, EC 6.3.2.17). Catalysed by dihydrofolate synthase / folylpolyglutamate synthase: KV396_16305.
